Metabolic network seed_Opt158879_1 of Staphylococcus aureus (strain N315): one group of reactions.

- Biotin synthase (rxn08180): (4R,5S)-dethiobiotin + sulfur + S-adenosyl-L-methionine => 5'-deoxyadenosine + biotin + H(+) + L-methionine [cytoplasm]. Genes: peg.2298

Group: Transferases: transferring sulfur-containing groups (EC 2.8)
